Organism: Micromonospora echinospora. Proteins placed by automatic annotation (unreviewed entries).

Sub-pathway: spermidine from putrescine
Step 1 of 1: spermidine synthase (EC 2.5.1.16). Genes: speE (GA0070618_1843, A0A1C4W415)
  S-adenosyl 3-(methylsulfanyl)propylamine + putrescine = S-methyl-5'-thioadenosine + spermidine + H(+) [RHEA:12721]

Pathway: spermidine biosynthesis (amine and polyamine biosynthesis) in Micromonospora echinospora.
